Phosphatidylglycerol biosynthesis in Dolosigranulum pigrum ATCC 51524

Class: Phospholipid metabolism. Proteins placed by automatic annotation (unreviewed entries).

Sub-pathway: phosphatidylglycerol from CDP-diacylglycerol
Step 1 of 2: CDP-diacylglycerol--glycerol-3-phosphate 1-phosphatidyltransferase (EC 2.7.8.5). Genes: HMPREF9703_01379 (H3NFP8)
  a CDP-1,2-diacyl-sn-glycerol + sn-glycerol 3-phosphate = a 1,2-diacyl-sn-glycero-3-phospho-(1'-sn-glycero-3'-phosphate) + CMP + H(+) [RHEA:12593]
